Amine and polyamine biosynthesis

Organism: Vigna unguiculata
Source: Plant Reactome R-VUN-5096066; GO: amine biosynthetic process (GO:0009309)

Inferred computationally, by protein orthology, from the curated rice pathway; names of forms and residue numbers follow that pathway's proteins.

Part of: Metabolism and regulation
Contains the pathways:
- Putrescine biosynthesis I
- Putrescine biosynthesis II
- Spermine biosynthesis
- Spermidine biosynthesis
- Allantoin degradation

Genes (sub-pathways included) (15): Vigun03g297500.v1.2, Vigun03g326200.v1.2, Vigun03g345300.v1.2, Vigun05g097900.v1.2, Vigun05g235400.v1.2, Vigun05g288400.v1.2, Vigun06g202600.v1.2, Vigun06g202700.v1.2, Vigun06g220600.v1.2, Vigun07g175700.v1.2, Vigun09g019800.v1.2, Vigun09g084700.v1.2, Vigun09g151900.v1.2, Vigun09g270300.v1.2, Vigun10g083800.v1.2